Glycolysis / Gluconeogenesis - Bordetella bronchialis
KEGG pathway bbro00010
Organism: Bordetella bronchialis (Prokaryotes > Bacteria > Betaproteobacteria > Bordetella)
Derived from the reference map by orthology, which does not show that the pathway is active here.
Class: Metabolism > Carbohydrate metabolism

Gluconeogenesis, oxaloacetate => fructose-6P (module M00003, complete in this genome):
1. Oxaloacetate => Phosphoenolpyruvate. GTP + Oxaloacetate <=> GDP + Phosphoenolpyruvate + CO2 (R00431, EC 4.1.1.32). Catalysed by phosphoenolpyruvate carboxykinase (GTP): BAU06_10645. Alternatively: ITP + Oxaloacetate <=> IDP + Phosphoenolpyruvate + CO2 (R00726, EC 4.1.1.32). Catalysed by phosphoenolpyruvate carboxykinase (GTP): BAU06_10645.
2. Phosphoenolpyruvate <=> 2-Phospho-D-glycerate. 2-Phospho-D-glycerate <=> Phosphoenolpyruvate + H2O (R00658, EC 4.2.1.11). Catalysed by enolase 1/2/3: BAU06_04315, BAU06_08170.
3. 2-Phospho-D-glycerate <=> 3-Phospho-D-glycerate (R01518, EC 5.4.2.11). Catalysed by 2,3-bisphosphoglycerate-dependent phosphoglycerate mutase: gpmA (BAU06_23985); 2,3-bisphosphoglycerate-dependent phosphoglycerate mutase: BAU06_06205.
4. 3-Phospho-D-glycerate <=> 3-Phospho-D-glyceroyl phosphate. ATP + 3-Phospho-D-glycerate <=> ADP + 3-Phospho-D-glyceroyl phosphate (R01512, EC 2.7.2.3). Catalysed by phosphoglycerate kinase: BAU06_04920.
5. 3-Phospho-D-glyceroyl phosphate <=> D-Glyceraldehyde 3-phosphate. D-Glyceraldehyde 3-phosphate + Orthophosphate + NAD+ <=> 3-Phospho-D-glyceroyl phosphate + NADH + H+ (R01061, EC 1.2.1.12). Catalysed by glyceraldehyde 3-phosphate dehydrogenase (phosphorylating): BAU06_04915.
6. D-Glyceraldehyde 3-phosphate <=> Glycerone phosphate (R01015, EC 5.3.1.1). Catalysed by triosephosphate isomerase (TIM): BAU06_19030.
7. Glycerone phosphate + D-Glyceraldehyde 3-phosphate <=> D-Fructose 1,6-bisphosphate. D-Fructose 1,6-bisphosphate <=> Glycerone phosphate + D-Glyceraldehyde 3-phosphate (R01068, EC 4.1.2.13). Catalysed by fructose-bisphosphate aldolase, class II: BAU06_05100.
8. D-Fructose 1,6-bisphosphate => D-Fructose 6-phosphate. D-Fructose 1,6-bisphosphate + H2O <=> D-Fructose 6-phosphate + Orthophosphate (R00762, EC 3.1.3.11). Catalysed by fructose-1,6-bisphosphatase I: BAU06_16745.

Pyruvate oxidation, pyruvate => acetyl-CoA (module M00307, complete in this genome):
1. Pyruvate + Thiamin diphosphate => 2-(alpha-Hydroxyethyl)thiamine diphosphate. Pyruvate + Thiamin diphosphate <=> 2-(alpha-Hydroxyethyl)thiamine diphosphate + CO2 (R00014, EC 1.2.4.1). Catalysed by pyruvate dehydrogenase E1 component: BAU06_11195, BAU06_14925.
2. 2-(alpha-Hydroxyethyl)thiamine diphosphate + Enzyme N6-(lipoyl)lysine <=> [Dihydrolipoyllysine-residue acetyltransferase] S-acetyldihydrolipoyllysine + Thiamin diphosphate (R03270, EC 1.2.4.1). Catalysed by pyruvate dehydrogenase E1 component: BAU06_11195, BAU06_14925.
3. [Dihydrolipoyllysine-residue acetyltransferase] S-acetyldihydrolipoyllysine <=> Acetyl-CoA + Enzyme N6-(dihydrolipoyl)lysine. Acetyl-CoA + Enzyme N6-(dihydrolipoyl)lysine <=> CoA + [Dihydrolipoyllysine-residue acetyltransferase] S-acetyldihydrolipoyllysine (R02569, EC 2.3.1.12). Catalysed by pyruvate dehydrogenase E2 component (dihydrolipoyllysine-residue acetyltransferase): BAU06_11200, BAU06_15515.
* Alternative to steps 1-3: Pyruvate => Acetyl-CoA. Pyruvate + CoA + NAD+ <=> Acetyl-CoA + CO2 + NADH + H+ (R00209, EC 1.2.1.104). Catalysed by pyruvate dehydrogenase E1 component: BAU06_11195, BAU06_14925; dihydrolipoyl dehydrogenase: BAU06_11150, BAU06_11205, BAU06_18280; pyruvate dehydrogenase E2 component (dihydrolipoyllysine-residue acetyltransferase): BAU06_11200, BAU06_15515.
4. Enzyme N6-(dihydrolipoyl)lysine <=> Enzyme N6-(lipoyl)lysine. Enzyme N6-(dihydrolipoyl)lysine + NAD+ <=> Enzyme N6-(lipoyl)lysine + NADH + H+ (R07618, EC 1.8.1.4). Catalysed by dihydrolipoyl dehydrogenase: BAU06_11150, BAU06_11205, BAU06_18280.

Glycolysis (Embden-Meyerhof pathway), glucose => pyruvate (module M00001, partly present):
1. alpha-D-Glucose => alpha-D-Glucose 6-phosphate. Polyphosphate + alpha-D-Glucose <=> Polyphosphate + alpha-D-Glucose 6-phosphate (R02189, EC 2.7.1.63). Catalysed by polyphosphate glucokinase: BAU06_20830.
2. alpha-D-Glucose 6-phosphate <=> D-Fructose 6-phosphate (R13199, EC 5.3.1.9). Catalysed by transaldolase / glucose-6-phosphate isomerase: BAU06_20840.
3. D-Fructose 6-phosphate => D-Fructose 1,6-bisphosphate. Reaction R00756 or R05805. No gene is listed for this step.
4. D-Fructose 1,6-bisphosphate <=> Glycerone phosphate + D-Glyceraldehyde 3-phosphate. Reaction R01068 (BAU06_05100), as in step 7 of module M00003.
5. Glycerone phosphate <=> D-Glyceraldehyde 3-phosphate. Reaction R01015 (BAU06_19030), as in step 6 of module M00003.
6. D-Glyceraldehyde 3-phosphate <=> 3-Phospho-D-glyceroyl phosphate. Reaction R01061 (BAU06_04915), as in step 5 of module M00003.
7. 3-Phospho-D-glyceroyl phosphate <=> 3-Phospho-D-glycerate. Reaction R01512 (BAU06_04920), as in step 4 of module M00003.
8. 3-Phospho-D-glycerate <=> 2-Phospho-D-glycerate. Reaction R01518 (gpmA, BAU06_06205), as in step 3 of module M00003.
9. 2-Phospho-D-glycerate <=> Phosphoenolpyruvate. Reaction R00658 (BAU06_04315, BAU06_08170), as in step 2 of module M00003.
10. Phosphoenolpyruvate => Pyruvate. ATP + Pyruvate <=> ADP + Phosphoenolpyruvate (R00200, EC 2.7.1.40). Catalysed by pyruvate kinase: BAU06_05975.

Further reactions:
* alpha-D-Glucose <=> beta-D-Glucose (R01602, EC 5.1.3.3). Catalysed by aldose 1-epimerase: BAU06_05625.
* beta-D-Glucose => beta-D-Glucose 6-phosphate. Polyphosphate + beta-D-Glucose <=> Polyphosphate + beta-D-Glucose 6-phosphate (R02187, EC 2.7.1.63). Catalysed by polyphosphate glucokinase: BAU06_20830.
* alpha-D-Glucose 6-phosphate <=> beta-D-Glucose 6-phosphate (R02739, EC 5.3.1.9). Catalysed by transaldolase / glucose-6-phosphate isomerase: BAU06_20840.
* alpha-D-Glucose 6-phosphate <=> beta-D-Fructose 6-phosphate (R02740, EC 5.3.1.9). Catalysed by transaldolase / glucose-6-phosphate isomerase: BAU06_20840.
* Pyruvate <=> Phosphoenolpyruvate. ATP + Pyruvate + H2O <=> AMP + Phosphoenolpyruvate + Orthophosphate (R00199, EC 2.7.9.2). Catalysed by pyruvate, water dikinase: BAU06_11695.
* Acetyl-CoA => Acetate. ATP + Acetate + CoA <=> ADP + Acetyl-CoA + Orthophosphate (R00229, EC 6.2.1.13). Catalysed by acetate---CoA ligase (ADP-forming): BAU06_04185, BAU06_20825, BAU06_25865.
* Acetate => Acetyl-CoA. ATP + Acetate + CoA <=> AMP + Diphosphate + Acetyl-CoA (R00235, EC 6.2.1.1). Catalysed by acetyl-CoA synthetase: BAU06_08060, BAU06_08195.
* Acetaldehyde <=> Acetate. Acetaldehyde + NAD+ + H2O <=> Acetate + NADH + H+ (R00710, EC 1.2.1.3). Catalysed by aldehyde dehydrogenase (NAD+): BAU06_00435.
* Ethanol <=> Acetaldehyde. Ethanol + NADP+ <=> Acetaldehyde + NADPH + H+ (R00746, EC 1.1.1.2). Catalysed by alcohol dehydrogenase (NADP+): BAU06_18860.
* Ethanol <=> Acetaldehyde. Ethanol + NAD+ <=> Acetaldehyde + NADH + H+ (R00754, EC 1.1.1.1). Catalysed by S-(hydroxymethyl)glutathione dehydrogenase / alcohol dehydrogenase: BAU06_00940; alcohol dehydrogenase, propanol-preferring: BAU06_13590, BAU06_19255.
* D-Glucose 1-phosphate <=> alpha-D-Glucose 6-phosphate (R00959, EC 5.4.2.2). Catalysed by phosphomannomutase / phosphoglucomutase: BAU06_02580, BAU06_07550.

Modules complete in this genome:
* Glycolysis, core module involving three-carbon compounds (M00002)
* Gluconeogenesis, oxaloacetate => fructose-6P (M00003)
* Pyruvate oxidation, pyruvate => acetyl-CoA (M00307)
